benzoyl-β-D-glucopyranose biosynthesis

Organism: Sorghum bicolor
Source: SorghumBicolorCyc table of 20230103 (computationally predicted pathway/genome database)

Identifier: PWY-7468
Synonyms: benzoyl-β-D-glucose biosynthesis
Pathway class: Phenylpropanoid Derivative Biosynthesis
Linked pathways: benzoate -> benzoate biosynthesis I (CoA-dependent, β-oxidative)
Evidence in the reference record: experimental
References: PMID 16995908, 22639586, 21876149, 21443624, 20835386, 10536024, 15148404, 20040536, 23532069, 23258535

Summary (from the reference record of this pathway):
Avenacins are triterpene glucosides which act as phytoalexins and allelopathic agents conferring resistance against soil-borne pathogens and influencing the development of close neighbors [PMID 10536024, 16995908]. The occurrence of the phytoalexic avenacins appears to be restricted to the genus Avena which is an expression of a highly specialized defense biochemistry. In general, triterpenes are valued compounds with a wide range of commercial applications and because of that in the focus of metabolic engineering. One of the major goals is to re-introduce lost traits of resistance into cultivated crops [PMID 22639586]. As a general rule genes in plant biochemical pathways, unlike bacterial biochemical pathways, have been regarded as unlinked. However, the avenacin biosynthesis appears to be carried out by an avenacin biosynthetic gene cluster which implies a high degree of coordination regarding avenacin synthesis, transport and sequestration, all of which must be precisely orchestrated in time and space between different cell organelles and compartments [PMID 21876149, 15148404, 21443624, 20040536]. The formation of benzoyl-β-D-glucopyranose (this pathway) as acyl-donor is critical for the biosynthesis of avenacin A-2 (see avenacin A-2 biosynthesis) and the other benzoate acylated avenacin, i.e. avenacin B-2. It has been demonstrated that the C-21 acylation of the avenacin skeleton is pivotal for the biological activity of this antimicrobial agent [PMID 20835386]. The glucosylation of benzoate is catalyzed by two glucosyltransferases, SAD10 (UGT74H5) and UGT74H6 which are capable to glucosylate both anthranilate and benzoate. SAD10 appears to be included in the avenacin biosynthetic gene cluster but UGT74H6, although catalyzing the same reaction, albeit with lower efficiency, may have other or additional biochemical functions in Avena [PMID 23258535]. Co-expression of three SAD gens, i.e. SAD9 (anthranilate N-methyltransferase), SAD10 (N-methylanthranilate glucosyltransferase) and SAD7 (des-acyl avenacin A acyltransferase) demonstrated that those SAD genes are involved in consecutive steps of the acylation of avenacin and that a loss of any of them resulted in enhanced disease susceptibility of the respective mutant [PMID 23532069].

Steps:
1. benzoate + UDP-α-D-glucose => benzoyl-β-D-glucopyranose + UDP (EC 2.4.1; RXN-11660)
   enzyme: UDP-glucose: benzoate glucosyltransferase, encoded by Sobic.006G024000

Genes (1): Sobic.006G024000
